A KEGG organism pathway
Organism: Ruminiclostridium herbifermentans (Prokaryotes > Bacteria > Clostridia > Ruminiclostridium)
Projected from a reference pathway through KEGG orthologs, so not all of it need apply to this organism.

Reactions:
Squalene <=> Diploptene (R07322, EC 5.4.99.17). Catalysed by squalene-hopene/tetraprenyl-beta-curcumene cyclase: EHE19_016535.
Squalene => Diplopterol. Squalene + H2O <=> Diplopterol (R07323, EC 4.2.1.129). Catalysed by squalene-hopene/tetraprenyl-beta-curcumene cyclase: EHE19_016535.

The pathway described above: Sesquiterpenoid and triterpenoid biosynthesis - Ruminiclostridium herbifermentans
KEGG pathway rher00909
Class: Metabolism > Metabolism of terpenoids and polyketides

Sesquiterpenoids (C15 terpenoids) are a group of terpenoids consisting of three isoprene units. They are derive from farnesyl diphosphate (FPP) and can be cyclized to produce various skeletal structures. Sesquiterpenoid biosynthesis begins with the loss of diphosphate from FPP under the action of sesquiterpene synthesis enzymes, generating an allylic cation that is highly susceptible to intramolecular attacks. Cyclization of the farnesyl cation may take place onto either of the remaining double bonds with the result that 6-, 10-, or 11-membered rings may be formed. Many sesquiterpenoids have been isolated from plants, fungi, marine organisms, and Streptomyces species. This map shows a few examples of acyclic and cyclic sesquiterpenoids.
